Organism: Magnolia biondii
Source: MapMan bin assignment (PLAZA 5.0)

Genes assigned to this bin (7):
MBI04_g30780_MAGBIO MBI16_g30840_MAGBIO MBI02_g15267_MAGBIO MBI10_g28001_MAGBIO MBI07_g38301_MAGBIO MBI18_g10798_MAGBIO MBI16_g13586_MAGBIO

MapMan bin: Solute transport > carrier-mediated transport > DMT superfamily > NST-TPT group > phosphometabolite transporter (TPT/PPT/GPT/XPT)
Identifier: 24.2.1.1.1
Parent bin: Solute transport > carrier-mediated transport > DMT superfamily > NST-TPT group
